MapMan bin: Multi-process regulation > Rop-GTPase regulatory system > GTPase interactive protein kinase (NCRK)
Species: Eucalyptus grandis
Database: MapMan bin assignment (PLAZA 5.0)
Identifier: 27.4.6
Parent bin: Multi-process regulation > Rop-GTPase regulatory system

Genes assigned to this bin (1):
- LOC104432890 (receptor-like serine/threonine-protein kinase NCRK)
